Pathway: Leukocyte transendothelial migration - Nomascus leucogenys (northern white-cheeked gibbon)
KEGG pathway nle04670
Organism: Nomascus leucogenys (northern white-cheeked gibbon) (Eukaryotes > Animals > Mammals > Primates)
Genes are placed on KEGG's reference pathway by orthology. The organism may not use every step.
Class: Organismal Systems > Immune system

## Interactions and regulation (reference wiring, genes placed by orthology)
- Key: -> activation, -| inhibition, => induced expression, =| repressed expression, --- binding, -+- dissociation, ..> indirect effect, -/- lost interaction, ... state change.
- RAPGEF4/RAPGEF3 -> the complex of RAP1A/RAP1B + RASSF5
- the complex of RAP1A/RAP1B + RASSF5 -> the complex of ITGB1 + ITGA4; the complex of ITGAL + ITGB2; the complex of ITGAM + ITGB2
- the complex of ITGAL + ITGB2 -> VAV2/VAV3/VAV1
- the complex of ITGAL + ITGB2 ..> PTK2B
- VAV2/VAV3/VAV1 -> RHOA
- RHOA -> ROCK1/ROCK2
- ROCK1/ROCK2 -> MYL2 group (MYL2, MYL5, MYL7, MYL9, MYL10, MYL12B, MYL12A, MYL11)
- PTK2B ..> VAV2/VAV3/VAV1
- VAV2/VAV3/VAV1 -> RAC2; CDC42; RAC1
- JAM3 --- the complex of ITGB2 + ITGAM
- F11R --- the complex of ITGB2 + ITGAL
- VCAM1 --- the complex of ITGB1 + ITGA4; MSN/EZR
- VCAM1 ..> PIK3CD group (PIK3CD, PIK3CB, PIK3CA, PIK3R3, PIK3R2, PIK3R1)
- MSN/EZR ..> ACTG1/ACTB
- PIK3CD group ..> RAC1
- RAC1 -> the complex of CYBB + 100595279 [CYBA] + NCF2 + NCF1 + NCF4
- MSN/EZR --- ICAM1
- ICAM1 --- the complex of ITGAL + ITGB2
- ICAM1 -> PLCG1/PLCG2
- ICAM1 ..> RHOA
- RHOA ..> PXN; BCAR1
- ROCK1/ROCK2 -> MYL2 group (phosphorylation)
- MYL2 group -> ACTG1/ACTB
- ACTG1/ACTB --- CTNNA1/CTNNA2/CTNNA3
- CTNNA1/CTNNA2/CTNNA3 --- CTNNB1
- THY1 --- the complex of ITGAM + ITGB2
- THY1 -| ARHGAP35/ARHGAP5
- ARHGAP35/ARHGAP5 -| RHOA
- CXCL12 --- CXCR4
- CXCR4 --- GNAI3/GNAI2/GNAI1
- CXCR4 ..> PTK2B
- GNAI3/GNAI2/GNAI1 -> PIK3CD group
- PIK3CD group -> ITK/TXK
- ITK/TXK -> VAV2/VAV3/VAV1
- JAM2 --- the complex of ITGB1 + ITGA4
- CD99L2/CD99 --- CD99L2/CD99
- PECAM1 --- CTNNB1
- PECAM1 -+- PECAM1
- PRKCA/PRKCB/PRKCG ..> PXN; BCAR1
- RAP1A/RAP1B -| RHOA; SIPA1
- RAP1A/RAP1B --- AFDN
- CLDN2 group (CLDN2, CLDN1, CLDN23, CLDN22, CLDN24, CLDN5, CLDN9, CLDN6, CLDN7, CLDN4, CLDN3, CLDN25, CLDN15, CLDN10, CLDN14, CLDN17, CLDN8, CLDN20, CLDN16, CLDN11, CLDN12, CLDN18, CLDN34, OCLN, ESAM, 101176801 [CLDN]) --- CLDN2 group
- CDH5 --- CTNND1; CTNNB1
- CDH5 -+- CDH5

## Genes
- PIK3CD (100580872): phosphatidylinositol 4,5-bisphosphate 3-kinase catalytic subunit delta isoform isoform X1 [K00922; EC 2.7.1.153]
- PIK3CB (100584384): phosphatidylinositol 4,5-bisphosphate 3-kinase catalytic subunit beta isoform isoform X1 [K00922; EC 2.7.1.153]
- PIK3CA (100588218): phosphatidylinositol 4,5-bisphosphate 3-kinase catalytic subunit alpha isoform [K00922; EC 2.7.1.153]
- PLCG1 (100591458): 1-phosphatidylinositol 4,5-bisphosphate phosphodiesterase gamma-1 isoform X1 [K01116; EC 3.1.4.11]
- MMP2 (100597186): 72 kDa type IV collagenase isoform X1 [K01398; EC 3.4.24.24]
- MMP9 (100587873): matrix metalloproteinase-9 [K01403; EC 3.4.24.35]
- CTNNB1 (100583002): catenin beta-1 isoform X1 [K02105]
- PIK3R3 (100591270): phosphatidylinositol 3-kinase regulatory subunit gamma isoform X1 [K02649]
- PIK3R2 (100599301): phosphatidylinositol 3-kinase regulatory subunit beta [K02649]
- PIK3R1 (100605788): phosphatidylinositol 3-kinase regulatory subunit alpha isoform X1 [K02649]
- PRKCA (100591651): protein kinase C alpha type isoform X1 [K02677; EC 2.7.11.13]
- CXCR4 (100604120): C-X-C chemokine receptor type 4 [K04189]
- RAPGEF4 (100602878): rap guanine nucleotide exchange factor 4 isoform X1 [K04351]
- RAP1A (100603891): ras-related protein Rap-1A [K04353]
- RAC1 (100604516): ras-related C3 botulinum toxin substrate 1 [K04392]
- CDC42 (100605245): cell division control protein 42 homolog isoform X1 [K04393]
- MAPK11 (100580599): mitogen-activated protein kinase 11 isoform X5 [K04441; EC 2.7.11.24]
- MAPK13 (100595369): mitogen-activated protein kinase 13 isoform X2 [K04441; EC 2.7.11.24]
- MAPK14 (100600225): mitogen-activated protein kinase 14 isoform X1 [K04441; EC 2.7.11.24]
- RHOA (100607291): transforming protein RhoA [K04513]
- ROCK1 (100586590): rho-associated protein kinase 1 [K04514; EC 2.7.11.39]
- GNAI3 (100583621): guanine nucleotide-binding protein G(i) subunit alpha [K04630]
- GNAI2 (100588993): guanine nucleotide-binding protein G(i) subunit alpha-2 isoform X1 [K04630]
- GNAI1 (100604896): guanine nucleotide-binding protein G(i) subunit alpha-1 isoform X2 [K04630]
- CTNND1 (100585194): catenin (cadherin-associated protein), delta 1 [K05690]
- CTNNA1 (100593453): catenin alpha-1 isoform X1 [K05691]
- CTNNA2 (100599144): catenin alpha-2 isoform X5 [K05691]
- CTNNA3 (100606736): catenin alpha-3 isoform X1 [K05691]
- ACTG1 (100598167): actin, cytoplasmic 2 [K05692]
- ACTB (100598411): actin, cytoplasmic 1 [K05692]
- ACTN4 (100588862): alpha-actinin-4 isoform X2 [K05699]
- ACTN1 (100596303): alpha-actinin-1 isoform X1 [K05699]
- VCL (100583187): vinculin isoform X1 [K05700]
- AFDN (100592208): afadin isoform X1 [K05702]
- ITGAL (100600240): integrin alpha-L isoform X1 [K05718]
- ITGB1 (100595108): integrin beta-1 [K05719]
- BCAR1 (100598535): breast cancer anti-estrogen resistance protein 1 isoform X1 [K05726]
- VAV2 (100582219): guanine nucleotide exchange factor VAV2 isoform X1 [K05730]
- VAV3 (100599935): guanine nucleotide exchange factor VAV3 isoform X1 [K05730]
- VAV1 (100600253): proto-oncogene vav [K05730]
- ARHGAP35 (100587473): glucocorticoid receptor DNA-binding factor 1 [K05732]
- PXN (100587836): paxillin isoform X1 [K05760]
- MSN (100601428): moesin [K05763]
- PLCG2 (100604145): 1-phosphatidylinositol 4,5-bisphosphate phosphodiesterase gamma-2 [K05859; EC 3.1.4.11]
- PTK2B (100599503): protein-tyrosine kinase 2-beta isoform X1 [K05871; EC 2.7.10.2]
- CLDN2 (100579352): claudin-2 [K06087]
- CLDN1 (100580330): claudin-1 [K06087]
- CLDN23 (100581619): claudin-23 [K06087]
- CLDN22 (100582068): claudin-22 [K06087]
- CLDN24 (100582745): putative claudin-24 [K06087]
- CLDN5 (100583701): claudin-5 [K06087]
- CLDN9 (100586289): claudin-9 [K06087]
- CLDN6 (100586632): claudin-6 [K06087]
- CLDN7 (100588826): claudin-7 isoform X1 [K06087]
- CLDN4 (100588998): claudin-4 [K06087]
- CLDN3 (100590243): claudin-3 [K06087]
- CLDN25 (100591337): LOW QUALITY PROTEIN: putative claudin-25 [K06087]
- CLDN15 (100596588): claudin-15 isoform X1 [K06087]
- CLDN10 (100596925): claudin-10 isoform X1 [K06087]
- CLDN14 (100597091): claudin-14 [K06087]
- CLDN17 (100597196): claudin-17 [K06087]
- CLDN8 (100597536): claudin-8 [K06087]
- CLDN20 (100598950): claudin-20 [K06087]
- CLDN16 (100600203): claudin-16 [K06087]
- CLDN11 (100600877): claudin-11 [K06087]
- CLDN12 (100601876): claudin-12 [K06087]
- CLDN18 (100606792): claudin-18 isoform X2 [K06087]
- CLDN34 (100606879): claudin-34 [K06087]
- 101176801: claudin-6-like [K06087]
- OCLN (100583496): occludin [K06088]
- F11R (100596378): junctional adhesion molecule A [K06089]
- VASP (100597154): vasodilator-stimulated phosphoprotein isoform X1 [K06274]
- ITGAM (100603969): integrin alpha-M [K06461]
- ITGB2 (100600337): integrin beta-2 isoform X1 [K06464]
- PECAM1 (100605303): platelet endothelial cell adhesion molecule isoform X1 [K06471]
- ITGA4 (100602993): integrin alpha-4 isoform X1 [K06483]
- ICAM1 (100593834): intercellular adhesion molecule 1 [K06490]
- THY1 (100597677): thy-1 membrane glycoprotein [K06514]
- CD99L2 (100603681): CD99 antigen-like protein 2 isoform X1 [K06520]
- CD99 (101177307): CD99 antigen isoform X1 [K06520]
- VCAM1 (100584229): vascular cell adhesion protein 1 isoform X1 [K06527]
- CDH5 (100597869): cadherin-5 [K06533]
- JAM2 (100585596): junctional adhesion molecule B isoform X1 [K06735]
- JAM3 (100583594): junctional adhesion molecule C isoform X1 [K06785]
- ESAM (100587537): endothelial cell adhesion molecule [K06787]
- PTPN11 (100602671): tyrosine-protein phosphatase non-receptor type 11 isoform X1 [K07293; EC 3.1.3.48]
- 100605369: LOW QUALITY PROTEIN: tyrosine-protein phosphatase non-receptor type 11-like [K07293; EC 3.1.3.48]
- ITK (100599482): tyrosine-protein kinase ITK/TSK [K07363; EC 2.7.10.2]
- RAP1B (100593411): ras-related protein Rap-1b [K07836]
- RAC2 (100598232): ras-related C3 botulinum toxin substrate 2 [K07860]
- RHOH (100584668): rho-related GTP-binding protein RhoH [K07873]
- EZR (100581958): ezrin isoform X1 [K08007]
- 100595279: cytochrome b-245 light chain [K08009]
- NCF2 (100580270): neutrophil cytosol factor 2 [K08010]
- NCF1 (100580160): neutrophil cytosol factor 1 [K08011]
- NCF4 (100580049): neutrophil cytosolic factor 4 [K08012]
- SIPA1 (100579653): signal-induced proliferation-associated gene 1 [K08013]
- RAPGEF3 (100592347): rap guanine nucleotide exchange factor 3 isoform X1 [K08014]
- RASSF5 (100607511): Ras association domain-containing protein 5 [K08015]
- TXK (100598060): tyrosine-protein kinase TXK [K08016; EC 2.7.10.2]
- CXCL12 (100580964): stromal cell-derived factor 1 isoform X2 [K10031]
- MYL2 (100590389): myosin regulatory light chain 2, ventricular/cardiac muscle isoform [K10351]
- MYL5 (100594437): myosin light chain 5 isoform X1 [K12753]
- MYL7 (100589180): myosin regulatory light chain 2, atrial isoform isoform X2 [K12754]
- MYL9 (100593242): myosin regulatory light polypeptide 9 [K12755]
- MYL10 (100606269): myosin regulatory light chain 10 [K12756]
- MYL12B (100585479): myosin regulatory light chain 12B [K12757]
- MYL12A (100586474): myosin regulatory light chain 12A isoform X1 [K12757]
- MYL11 (100583586): myosin regulatory light chain 2, skeletal muscle isoform [K12758]
- ARHGAP5 (100590955): Rho GTPase-activating protein 5 [K13709]
- ROCK2 (100585294): rho-associated protein kinase 2 [K17388; EC 2.7.11.39]
- PRKCB (100590939): protein kinase C beta type isoform X2 [K19662; EC 2.7.11.13]
- PRKCG (100601464): protein kinase C gamma type [K19663; EC 2.7.11.13]
- CYBB (100605123): cytochrome b-245 heavy chain [K21421; EC 1.-.-.-]
